Histidine metabolism in unclassified Prevotellaceae (metagenomic species pangenome msp_0765)
Subsystem of Gut microbiome atlas model msp_0765, a genome-scale metabolic model of unclassified Prevotellaceae (metagenomic species pangenome msp_0765). It holds 9 reactions.
The model file names no subsystems; reactions are grouped by the subsystem or pathway that their identifiers have in BiGG, VMH, KEGG or MetaCyc, so a group may be only a fragment of its pathway.

1. 1-(5-Phospho-D-ribosyl)-ATP:pyrophosphate phosphoribosyl-transferase (rxn00789), EC 2.4.2.17
   ATP + PRPP => PPi + Phosphoribosyl-ATP  (cytosol)

2. Phosphoribosyl-ATP pyrophosphohydrolase (rxn02834), EC 3.6.1.31
   H2O + Phosphoribosyl-ATP => PPi + Phosphoribosyl-AMP  (cytosol)

3. 1-(5-phospho-D-ribosyl)-AMP 1,6-hydrolase (rxn02835), EC 3.5.4.19
   H2O + Phosphoribosyl-AMP <=> phosphoribosylformiminoaicar-phosphate  (cytosol)

4. N-(5'-Phospho-D-ribosylformimino)-5-amino-1- (rxn03175), EC 5.3.1.16
   phosphoribosylformiminoaicar-phosphate <=> phosphoribulosylformimino-AICAR-phosphate  (cytosol)

5. Imidazole-glycerol-3-phosphate synthase (rxn03135), EC 2.4.2.-, 4.1.3.-, 4.3.2.10
   L-Glutamine + phosphoribulosylformimino-AICAR-phosphate => L-Glutamate + H+ + D-erythro-imidazol-glycerol-phosphate + AICAR  (cytosol)

6. 5-Amino-2-oxopentanoate:2-oxoglutarate aminotransferase (rxn02320), EC 2.6.1.9
   2-Oxoglutarate + L-histidinol-phosphate <=> L-Glutamate + imidazole acetol-phosphate  (cytosol)

7. D-erythro-1-(Imidazol-4-yl)glycerol 3-phosphate hydro-lyase (rxn02473), EC 4.2.1.19
   D-erythro-imidazol-glycerol-phosphate => H2O + imidazole acetol-phosphate  (cytosol)

8. Nalpha-(beta-alanyl)-L-histidine hydrolase (rxn00865), EC 3.4.13.3, 3.4.13.20
   H2O + Carnosine <=> beta-Alanine + L-Histidine  (cytosol)

9. L-Histidinol-phosphate phosphohydrolase (rxn02160), EC 3.1.3.15
   H2O + L-histidinol-phosphate => Phosphate + H+ + L-Histidinol  (cytosol)